MapMan bin: Cellular respiration > oxidative phosphorylation > NADH dehydrogenase complex > non-core modules > alpha subcomplex > component NDUFA8
Species: Carica papaya
Database: MapMan bin assignment (PLAZA 5.0)
Identifier: 2.4.1.4.1.7
Parent bin: Cellular respiration > oxidative phosphorylation > NADH dehydrogenase complex > non-core modules > alpha subcomplex

Genes assigned to this bin (1):
- Cpa.g.sc16.88
